L-proline degradation into L-glutamate in Rhizopus delemar RA 99-880

Class: Amino-acid degradation. Proteins placed by automatic annotation (unreviewed entries).

Sub-pathway: L-glutamate from L-proline
Step 2 of 2: L-glutamate gamma-semialdehyde dehydrogenase (EC 1.2.1.88). Genes: RO3G_01502 (I1BKR8)
  L-glutamate 5-semialdehyde + NAD(+) + H2O = L-glutamate + NADH + 2 H(+) [RHEA:30235]
